A KEGG organism pathway
Organism: Clinocottus analis (woolly sculpin) (Eukaryotes > Animals > Fishes > other Teleostei)
Projected from a reference pathway through KEGG orthologs, so not all of it need apply to this organism.

Reactions:
- Malonyl-[acp] methyl ester => 3-Ketoglutaryl-[acp] methyl ester. Malonyl-[acp] methyl ester + Malonyl-[acyl-carrier protein] <=> 3-Ketoglutaryl-[acp] methyl ester + CO2 + Acyl-carrier protein (R10115, EC 2.3.1.179). Catalysed by 3-oxoacyl-[acyl-carrier-protein] synthase II: oxsm (137784953).
- Glutaryl-[acp] methyl ester => 3-Ketopimeloyl-[acp] methyl ester. Glutaryl-[acp] methyl ester + Malonyl-[acyl-carrier protein] <=> 3-Ketopimeloyl-[acp] methyl ester + CO2 + Acyl-carrier protein (R10119, EC 2.3.1.179). Catalysed by 3-oxoacyl-[acyl-carrier-protein] synthase II: oxsm.
- Biotin => Biotinyl-5'-AMP. ATP + Biotin <=> Diphosphate + Biotinyl-5'-AMP (R01074, EC 6.3.4.10, 6.3.4.11, 6.3.4.15, 6.3.4.9). Catalysed by biotin---protein ligase: hlcs (137802991).
- Biotinyl-5'-AMP => Holo-[carboxylase]. Biotinyl-5'-AMP + Apo-[carboxylase] <=> AMP + Holo-[carboxylase] (R05145, EC 6.3.4.10, 6.3.4.11, 6.3.4.15, 6.3.4.9). Catalysed by biotin---protein ligase: hlcs.
- Biocytin => L-Lysine + Biotin. Biocytin + H2O <=> Biotin + L-Lysine (R01077, EC 3.5.1.12). Catalysed by biotinidase: btd (137784422).

Name of this pathway: Biotin metabolism - Clinocottus analis (woolly sculpin)
KEGG pathway cana00780
Class: Metabolism > Metabolism of cofactors and vitamins
